Valine, leucine and isoleucine biosynthesis - Glutamicibacter nicotianae
KEGG pathway gnc00290
Organism: Glutamicibacter nicotianae (Prokaryotes > Bacteria > Actinomycetota > Glutamicibacter)
The steps and any description are KEGG's general ones. This genome's genes are matched to them by orthology.
Class: Metabolism > Amino acid metabolism

## Valine/isoleucine biosynthesis, pyruvate => valine / 2-oxobutanoate => isoleucine (module M00019, complete in this genome)
Step 1: Pyruvate => (S)-2-Acetolactate. (S)-2-Acetolactate + CO2 <=> 2 Pyruvate (R00226, EC 2.2.1.6). Catalysed by acetolactate synthase I/II/III large subunit: QQS42_07095, QQS42_01150, QQS42_03160; acetolactate synthase I/III small subunit: ilvN (QQS42_07100).
Step 2: (S)-2-Acetolactate <=> 3-Hydroxy-3-methyl-2-oxobutanoic acid (R05071, EC 1.1.1.86). Catalysed by ketol-acid reductoisomerase: ilvC (QQS42_07105).
Step 3: 3-Hydroxy-3-methyl-2-oxobutanoic acid <=> (R)-2,3-Dihydroxy-3-methylbutanoate. (R)-2,3-Dihydroxy-3-methylbutanoate + NADP+ <=> 3-Hydroxy-3-methyl-2-oxobutanoic acid + NADPH + H+ (R04440, EC 1.1.1.86). Catalysed by ketol-acid reductoisomerase: ilvC.
- Alternative to steps 2-3: (S)-2-Acetolactate => (R)-2,3-Dihydroxy-3-methylbutanoate. (R)-2,3-Dihydroxy-3-methylbutanoate + NADP+ <=> (S)-2-Acetolactate + NADPH + H+ (R04439, EC 1.1.1.86). Catalysed by ketol-acid reductoisomerase: ilvC.
Step 4: (R)-2,3-Dihydroxy-3-methylbutanoate => 3-Methyl-2-oxobutanoic acid. (R)-2,3-Dihydroxy-3-methylbutanoate <=> 3-Methyl-2-oxobutanoic acid + H2O (R04441, EC 4.2.1.9). Catalysed by dihydroxy-acid dehydratase: ilvD (QQS42_06695).
Step 5: 3-Methyl-2-oxobutanoic acid => L-Valine. L-Valine + 2-Oxoglutarate <=> 3-Methyl-2-oxobutanoic acid + L-Glutamate (R01214, EC 2.6.1.42). Catalysed by branched-chain amino acid aminotransferase: QQS42_07255.
Step 6: New starting compound: 2-Oxobutanoate => (S)-2-Aceto-2-hydroxybutanoate. Pyruvate + 2-Oxobutanoate <=> (S)-2-Aceto-2-hydroxybutanoate + CO2 (R08648, EC 2.2.1.6). Catalysed by acetolactate synthase I/II/III large subunit: QQS42_07095, QQS42_01150, QQS42_03160; acetolactate synthase I/III small subunit: ilvN.
Step 7: (S)-2-Aceto-2-hydroxybutanoate <=> (R)-3-Hydroxy-3-methyl-2-oxopentanoate (R05069, EC 1.1.1.86). Catalysed by ketol-acid reductoisomerase: ilvC.
Step 8: (R)-3-Hydroxy-3-methyl-2-oxopentanoate <=> (R)-2,3-Dihydroxy-3-methylpentanoate. (R)-2,3-Dihydroxy-3-methylpentanoate + NADP+ <=> (R)-3-Hydroxy-3-methyl-2-oxopentanoate + NADPH + H+ (R05068, EC 1.1.1.86). Catalysed by ketol-acid reductoisomerase: ilvC.
Step 9: (R)-2,3-Dihydroxy-3-methylpentanoate => (S)-3-Methyl-2-oxopentanoic acid. (R)-2,3-Dihydroxy-3-methylpentanoate <=> (S)-3-Methyl-2-oxopentanoic acid + H2O (R05070, EC 4.2.1.9). Catalysed by dihydroxy-acid dehydratase: ilvD.
Step 10: (S)-3-Methyl-2-oxopentanoic acid => L-Isoleucine. L-Isoleucine + 2-Oxoglutarate <=> (S)-3-Methyl-2-oxopentanoic acid + L-Glutamate (R02199, EC 2.6.1.42). Catalysed by branched-chain amino acid aminotransferase: QQS42_07255.

## Leucine biosynthesis, 2-oxoisovalerate => 2-oxoisocaproate (module M00432, complete in this genome)
Step 1: 3-Methyl-2-oxobutanoic acid + Acetyl-CoA => alpha-Isopropylmalate. alpha-Isopropylmalate + CoA <=> Acetyl-CoA + 3-Methyl-2-oxobutanoic acid + H2O (R01213, EC 2.3.3.13). Catalysed by 2-isopropylmalate synthase: leuA (QQS42_08445).
Step 2: alpha-Isopropylmalate <=> (2R,3S)-3-Isopropylmalate. alpha-Isopropylmalate <=> 2-Isopropylmaleate + H2O (R03968, EC 4.2.1.33). Catalysed by 3-isopropylmalate/(R)-2-methylmalate dehydratase large subunit: leuC (QQS42_07310); 3-isopropylmalate/(R)-2-methylmalate dehydratase small subunit: leuD (QQS42_07315). Then: (2R,3S)-3-Isopropylmalate <=> 2-Isopropylmaleate + H2O (R04001, EC 4.2.1.33). Catalysed by 3-isopropylmalate/(R)-2-methylmalate dehydratase large subunit: leuC; 3-isopropylmalate/(R)-2-methylmalate dehydratase small subunit: leuD.
Step 3: (2R,3S)-3-Isopropylmalate => 4-Methyl-2-oxopentanoate. (2R,3S)-3-Isopropylmalate + NAD+ <=> (2S)-2-Isopropyl-3-oxosuccinate + NADH + H+ (R04426, EC 1.1.1.85). Catalysed by 3-isopropylmalate dehydrogenase: QQS42_07250. Then: 4-Methyl-2-oxopentanoate + CO2 <=> (2S)-2-Isopropyl-3-oxosuccinate (R01652). Non-enzymatic.

## Isoleucine biosynthesis, pyruvate => 2-oxobutanoate (module M00535, partly present)
Step 1: Pyruvate => (R)-2-Methylmalate. Reaction R07399. No gene is listed for this step.
Step 2: (R)-2-Methylmalate => 2-Methylmaleate. (R)-2-Methylmalate <=> 2-Methylmaleate + H2O (R03896, EC 4.2.1.35). Catalysed by 3-isopropylmalate/(R)-2-methylmalate dehydratase large subunit: leuC; 3-isopropylmalate/(R)-2-methylmalate dehydratase small subunit: leuD.
Step 3: 2-Methylmaleate => D-erythro-3-Methylmalate. 2-Methylmaleate + H2O <=> D-erythro-3-Methylmalate (R03898, EC 4.2.1.35). Catalysed by 3-isopropylmalate/(R)-2-methylmalate dehydratase large subunit: leuC; 3-isopropylmalate/(R)-2-methylmalate dehydratase small subunit: leuD.
Step 4: D-erythro-3-Methylmalate => 2-Oxobutanoate. 2-Oxobutanoate + CO2 + NADH + H+ <=> D-erythro-3-Methylmalate + NAD+ (R00994, EC 1.1.1.85). Catalysed by 3-isopropylmalate dehydrogenase: QQS42_07250.

## Further reactions
- L-Threonine => 2-Oxobutanoate. L-Threonine <=> 2-Oxobutanoate + Ammonia (R00996, EC 4.3.1.19). Catalysed by threonine dehydratase: ilvA (QQS42_04035).
- 3-Methyl-2-oxobutanoic acid <=> L-Valine. L-Valine + Pyruvate <=> 3-Methyl-2-oxobutanoic acid + L-Alanine (R01215, EC 2.6.1.66). Catalysed by alanine-synthesizing transaminase: QQS42_11470.
- L-Leucine <=> 4-Methyl-2-oxopentanoate. L-Leucine + 2-Oxoglutarate <=> 4-Methyl-2-oxopentanoate + L-Glutamate (R01090, EC 2.6.1.42). Catalysed by branched-chain amino acid aminotransferase: QQS42_07255.

## Compounds on the reference map, across all species
Pyruvate; Acetyl-CoA; 2-Oxobutanoate; L-Leucine; 3-Methyl-2-oxobutanoic acid; L-Valine; L-Threonine; 4-Methyl-2-oxopentanoate; L-Isoleucine; (S)-3-Methyl-2-oxopentanoic acid; 2-Methylmaleate; alpha-Isopropylmalate; (R)-2-Methylmalate; 2-Isopropylmaleate; 3-Hydroxy-3-methyl-2-oxobutanoic acid; (2S)-2-Isopropyl-3-oxosuccinate; (R)-2,3-Dihydroxy-3-methylbutanoate; (2R,3S)-3-Isopropylmalate; (S)-2-Aceto-2-hydroxybutanoate; (R)-2,3-Dihydroxy-3-methylpentanoate; (S)-2-Acetolactate; D-erythro-3-Methylmalate; (R)-3-Hydroxy-3-methyl-2-oxopentanoate

## Modules complete in this genome
- Valine/isoleucine biosynthesis, pyruvate => valine / 2-oxobutanoate => isoleucine (M00019)
- Isoleucine biosynthesis, threonine => 2-oxobutanoate => isoleucine (M00570)
- Leucine biosynthesis, 2-oxoisovalerate => 2-oxoisocaproate (M00432)

## Related pathways
- Glycine, serine and threonine metabolism; Valine, leucine and isoleucine degradation; Pyruvate metabolism
